Thiamine diphosphate biosynthesis in Fusarium heterosporum

Class: Cofactor biosynthesis. Proteins placed by automatic annotation (unreviewed entries).

Sub-pathway: thiamine diphosphate from thiamine
Step 1 of 1: thiamine diphosphokinase (EC 2.7.6.2). Genes: FHETE_1321 (A0A8H5WWM9)
  thiamine + ATP = thiamine diphosphate + AMP + H(+) [RHEA:11576]

Sub-pathway: thiamine phosphate from 4-amino-2-methyl-5-diphosphomethylpyrimidine and 4-methyl-5-(2-phosphoethyl)-thiazole
Step 1 of 1: thiamine phosphate synthase (EC 2.5.1.3); hydroxyethylthiazole kinase (EC 2.7.1.50). Genes: FHETE_5127 (A0A8H5TCY3)
  2-[(2R,5Z)-2-carboxy-4-methylthiazol-5(2H)-ylidene]ethyl phosphate + 4-amino-2-methyl-5-(diphosphooxymethyl)pyrimidine + 2 H(+) = thiamine phosphate + CO2 + diphosphate [RHEA:47844]
  2-(2-carboxy-4-methylthiazol-5-yl)ethyl phosphate + 4-amino-2-methyl-5-(diphosphooxymethyl)pyrimidine + 2 H(+) = thiamine phosphate + CO2 + diphosphate [RHEA:47848]
  4-methyl-5-(2-phosphooxyethyl)-thiazole + 4-amino-2-methyl-5-(diphosphooxymethyl)pyrimidine + H(+) = thiamine phosphate + diphosphate [RHEA:22328]
  5-(2-hydroxyethyl)-4-methylthiazole + ATP = 4-methyl-5-(2-phosphooxyethyl)-thiazole + ADP + H(+) [RHEA:24212]

Not placed at a step:
Member. Genes: FHETE_332 (A0A8H5U127)
  N(6)-(pyridoxal phosphate)-L-lysyl-[4-amino-5-hydroxymethyl-2-methylpyrimidine phosphate synthase] + L-histidyl-[4-amino-5-hydroxymethyl-2-methylpyrimidine phosphate synthase] + 2 Fe(3+) + 4 H2O = L-lysyl-[4-amino-5-hydroxymethyl-2-methylpyrimidine phosphate synthase] + (2S)-2-amino-5-hydroxy-4-oxopentanoyl-[4-amino-5-hydroxymethyl-2-methylpyrimidine phosphate synthase] + 4-amino-2-methyl-5-(phosphooxymethyl)pyrimidine + 3-oxopropanoate + 2 Fe(2+) + 2 H(+) [RHEA:65756]
